MapMan bin: Coenzyme metabolism > coenzyme A biosynthesis > phosphopantothenoylcysteine synthetase
Species: Cucumis sativus L.
Database: MapMan bin assignment (PLAZA 5.0)
Identifier: 7.4.3
Parent bin: Coenzyme metabolism > coenzyme A biosynthesis

Genes assigned to this bin (1):
- CsaV3_6G035700
